Organism: Citrus sinensis
Source: SweetorangeCyc enzyme list, placed on PMN pathways by enzyme name (computationally predicted pathway/genome database)

Reaction steps:
1. coenzyme A + acetate + ATP <=> acetyl-CoA + diphosphate + AMP (EC 6.2.1.1)
   enzyme: acetyl-CoA synthetase (AMP-forming), encoded by ORANGE1.1G004815M.G, ORANGE1.1G004034M.G, ORANGE1.1G004821M.G, ORANGE1.1G004860M.G, ORANGE1.1G008342M.G, ORANGE1.1G008389M.G, ORANGE1.1G048242M.G

Genes (7): ORANGE1.1G004815M.G, ORANGE1.1G004034M.G, ORANGE1.1G004821M.G, ORANGE1.1G004860M.G, ORANGE1.1G008342M.G, ORANGE1.1G008389M.G, ORANGE1.1G048242M.G

The pathway described above is: acetate conversion to acetyl-CoA

Identifier: PWY0-1313
Synonyms: acetic acid conversion to acetyl-CoA
Pathway class: Carboxylic Acid Degradation
Evidence in the reference record: experimental

Summary (from the reference record of this pathway):
This pathway is widely spread, and is found in archaea, bacteria and eukarya.

When halophilic archaebacteria grow on glucose they form acetate which is excreted into the medium. This conversion is catalyzed by the enzyme acetate-CoA ligase (ADP-forming) (see acetate formation from acetyl-CoA II). In stationary phase the cells consume the excreted acetate, in a pathway that involves its conversion back to acetyl-CoA. This reverse reaction is not catalyzed by acetate-CoA ligase (ADP-forming), but by acetyl-CoA synthetase (AMP-forming) [PMID 11409546].

In yeasts, respiratory dissimilation of pyruvate is initiated by its conversion into acetyl-CoA, which occurs either a direct reaction catalyzed by the mitochondrial pyruvate dehydrogenase complex, or via an indirect route, involving pyruvate decarboxylase, acetaldehyde dehydrogenase and acetyl-coenzyme A synthetase [PMID 13522696, 8012582].

Acetate plays multiple roles in the metabolism of Escherichia coli K-12. In the absence of other substrates acetate can serve as a total source of carbon and energy. The acs pathway (named after the acs gene, which encodes acetyl-CoA synthetase (AMP-forming) in this organism) is an inducible pathway that plays a major role in the aerobic utilization of acetate. Mutant strains blocked in the acs pathway grow poorly on acetate. Mutants blocked in both pathways are unable to grow on acetate. Because it is a high-affinity system, the acs pathway is the major scavenger of acetate when extracellular concentrations of it are low. It also enables Escherichia coli to utilize propanoate. Reviewed in Clark, D.P. and John E. Cronan. EcoSal module 3.4.4 [ECOSAL].
